Organism: Marchantia polymorpha
Source: MapMan bin assignment (PLAZA 5.0)

Scaffold component A (1):
Mapoly0107s0027

Regulatory component B (1):
Mapoly0032s0104

Regulatory component B1 (1):
Mapoly0107s0053

Regulatory component B2 (2):
Mapoly0032s0100, Mapoly0035s0147

Catalytic component C (1):
Mapoly0056s0041

MapMan bin: Protein modification > phosphorylation > protein serine/threonine phosphatase superfamily > PPP Fe-Zn-dependent phosphatase families > PP2A-class  phosphatase complexes
Identifier: 18.4.25.1.2
Parent bin: Protein modification > phosphorylation > protein serine/threonine phosphatase superfamily > PPP Fe-Zn-dependent phosphatase families
Child terms with annotated genes: Protein modification > phosphorylation > protein serine/threonine phosphatase superfamily > PPP Fe-Zn-dependent phosphatase families > PP2A-class  phosphatase complexes > scaffold component A (1); Protein modification > phosphorylation > protein serine/threonine phosphatase superfamily > PPP Fe-Zn-dependent phosphatase families > PP2A-class  phosphatase complexes > regulatory component B (1); Protein modification > phosphorylation > protein serine/threonine phosphatase superfamily > PPP Fe-Zn-dependent phosphatase families > PP2A-class  phosphatase complexes > regulatory component B1 (1); Protein modification > phosphorylation > protein serine/threonine phosphatase superfamily > PPP Fe-Zn-dependent phosphatase families > PP2A-class  phosphatase complexes > regulatory component B2 (2); Protein modification > phosphorylation > protein serine/threonine phosphatase superfamily > PPP Fe-Zn-dependent phosphatase families > PP2A-class  phosphatase complexes > catalytic component C (1)
